A KEGG organism pathway
Organism: Tigriopus californicus (tidepool copepod) (Eukaryotes > Animals > other Arthropods > Crustaceans)
Derived from the reference map by orthology, which does not show that the pathway is active here.

Reaction sequence 1:
1) Uracil <=> 5,6-Dihydrouracil. 5,6-Dihydrouracil + NADP+ <=> Uracil + NADPH + H+ (R00978, EC 1.3.1.2). Catalysed by dihydropyrimidine dehydrogenase (NADP+): su(r) (131890072).
2) 5,6-Dihydrouracil <=> 3-Ureidopropionate. 5,6-Dihydrouracil + H2O <=> 3-Ureidopropionate (R02269, EC 3.5.2.2). Catalysed by dihydropyrimidinase: 131881359, 131881360.
3) 3-Ureidopropionate <=> beta-Alanine. 3-Ureidopropionate + H2O <=> beta-Alanine + CO2 + Ammonia (R00905, EC 3.5.1.6). Catalysed by beta-ureidopropionase: 131876807.
4) New starting compound: Thymine => (R)-5,6-Dihydrothymine. (R)-5,6-Dihydrothymine + NADP+ <=> Thymine + NADPH + H+ (R01415, EC 1.3.1.2). Catalysed by dihydropyrimidine dehydrogenase (NADP+): su(r).
5) (R)-5,6-Dihydrothymine => (R)-3-Ureidoisobutyrate. (R)-5,6-Dihydrothymine + H2O <=> (R)-3-Ureidoisobutyrate (R03055, EC 3.5.2.2). Catalysed by dihydropyrimidinase: 131881359, 131881360.
6) (R)-3-Ureidoisobutyrate => (R)-3-Amino-2-methylpropanoate. (R)-3-Ureidoisobutyrate + H2O <=> (R)-3-Amino-2-methylpropanoate + CO2 + Ammonia (R04666, EC 3.5.1.6). Catalysed by beta-ureidopropionase: 131876807.

Reaction sequence 2 (genes listed for only part of it):
1) Propanoyl-CoA <=> Propenoyl-CoA. Electron-transferring flavoprotein + Propanoyl-CoA <=> Reduced electron-transferring flavoprotein + Propenoyl-CoA (R04432, EC 1.3.8.1). Catalysed by butyryl-CoA dehydrogenase: 131888371. Alternatively: Propanoyl-CoA + Oxygen <=> Propenoyl-CoA + Hydrogen peroxide (R12356, EC 1.3.3.6). Catalysed by acyl-CoA oxidase: 131886860, 131887642, 131878999, ACOX1 (131879173).
2) Propenoyl-CoA <=> 3-Hydroxypropionyl-CoA. 3-Hydroxypropionyl-CoA <=> Propenoyl-CoA + H2O (R03045, EC 4.2.1.17). Catalysed by enoyl-CoA hydratase: Echs1 (131877054); enoyl-CoA hydratase / long-chain 3-hydroxyacyl-CoA dehydrogenase: Mtpalpha (131889776).
3) 3-Hydroxypropionyl-CoA <=> 3-Hydroxypropanoate. 3-Hydroxypropanoate + CoA <=> 3-Hydroxypropionyl-CoA + H2O (R03158, EC 3.1.2.4). Catalysed by 3-hydroxyisobutyryl-CoA hydrolase: Hibch (131877249).
4) 3-Hydroxypropanoate <=> 3-Oxopropanoate. Reaction R01608. No gene is listed for this step.
5) 3-Oxopropanoate => Acetyl-CoA. 3-Oxopropanoate + CoA + NAD+ <=> Acetyl-CoA + CO2 + NADH + H+ (R00705, EC 1.2.1.18, 1.2.1.27). Catalysed by malonate-semialdehyde dehydrogenase (acetylating) / methylmalonate-semialdehyde dehydrogenase: 131883623. Alternatively: 3-Oxopropanoate + CoA + NADP+ <=> Acetyl-CoA + CO2 + NADPH + H+ (R00706, EC 1.2.1.18). Catalysed by malonate-semialdehyde dehydrogenase (acetylating) / methylmalonate-semialdehyde dehydrogenase: 131883623.

Further reactions:
- beta-Alanine <=> 3-Oxopropanoate. beta-Alanine + 2-Oxoglutarate <=> 3-Oxopropanoate + L-Glutamate (R00908, EC 2.6.1.19). Catalysed by 4-aminobutyrate aminotransferase / (S)-3-amino-2-methylpropionate transaminase: 131893129, Gabat (131881808).
- Carnosine => beta-Alanine + L-Histidine. Carnosine + H2O <=> beta-Alanine + L-Histidine (R01166, EC 3.4.13.18). Catalysed by cytosolic nonspecific dipeptidase: Cndp2 (131880309).
- L-Aspartate => beta-Alanine. L-Aspartate <=> beta-Alanine + CO2 (R00489, EC 4.1.1.11, 4.1.1.15). Catalysed by glutamate decarboxylase: Gad1 (131879525); sulfinoalanine decarboxylase / aspartate 1-decarboxylase: 131882931, 131877242.
- Malonyl-CoA => Acetyl-CoA. Malonyl-CoA <=> Acetyl-CoA + CO2 (R00233, EC 4.1.1.9). Catalysed by malonyl-CoA decarboxylase: 131881572.
- Spermine => Spermidine + 3-Aminopropanal. Spermine + Oxygen + H2O <=> Spermidine + 3-Aminopropanal + Hydrogen peroxide (R09076, EC 1.5.3.16). Catalysed by spermine oxidase: 131879533.
- 3-Aminopropanal => beta-Alanine. 3-Aminopropanal + NAD+ + H2O <=> beta-Alanine + NADH + H+ (R00904, EC 1.2.1.3, 1.2.1.5). Catalysed by aldehyde dehydrogenase (NAD+): 131881446, 131882968, Aldh (131879670); aldehyde dehydrogenase (NAD(P)+): 131880584, 131881826; aldehyde dehydrogenase family 9 member A1: 131890186; aldehyde dehydrogenase family 7 member A1: Aldh7A1 (131886131).
- 4-Aminobutyraldehyde => 4-Aminobutanoate. 4-Aminobutyraldehyde + NAD+ + H2O <=> 4-Aminobutanoate + NADH + H+ (R02549, EC 1.2.1.3). Catalysed by aldehyde dehydrogenase (NAD+): 131881446, 131882968, Aldh; aldehyde dehydrogenase family 9 member A1: 131890186; aldehyde dehydrogenase family 7 member A1: Aldh7A1.

Compounds on the reference map, across all species:
Acetyl-CoA; L-Aspartate; Malonyl-CoA; beta-Alanine; Propanoyl-CoA; Uracil; L-Histidine; 3-Oxopropanoate; Spermidine; 4-Aminobutanoate; Malonate; Carnosine; 5,6-Dihydrouracil; 4-Aminobutyraldehyde; Spermine; Propynoate; Pantothenate; Propenoyl-CoA; 1,3-Diaminopropane; 3-Hydroxypropanoate; N-Acetyl-beta-alanine; beta-Alanyl-N(pi)-methyl-L-histidine; beta-Alanyl-CoA; 3-Ureidopropionate; D-4'-Phosphopantothenate; Quinolinate; beta-Alanyl-L-arginine; beta-Alanyl-L-lysine; 3-Aminopropanal; 3-Hydroxypropionyl-CoA; beta-Nitropropanoate; 3-Aminopropiononitrile

The pathway described above: beta-Alanine metabolism - Tigriopus californicus (tidepool copepod)
KEGG pathway tcf00410
Class: Metabolism > Metabolism of other amino acids

Modules complete in this genome:
- Pyrimidine degradation, uracil => beta-alanine, thymine => 3-aminoisobutanoate (M00046)

Related pathways:
- Fatty acid biosynthesis; Pyrimidine metabolism; Alanine, aspartate and glutamate metabolism; Arginine and proline metabolism; Propanoate metabolism; Pantothenate and CoA biosynthesis
